One subsystem of AGORA2 Alcaligenes faecalis subsp faecalis NBRC 13111, a genome-scale metabolic model of Alcaligenes faecalis subsp faecalis NBRC 13111, version 2.01: 12 reactions and 11 genes.

reaction | equation | compartment | EC | gene rule | PMID
Erythrose 4-phosphate dehydrogenase | D-Erythrose 4-phosphate + Water + Nicotinamide adenine dinucleotide <-> 4-Phospho-D-erythronate + 2 proton + Nicotinamide adenine dinucleotide - reduced | cytosol | 1.2.1.72 | g.239717.CDS.1426 or g.239717.CDS.144 | -
Erythronate 4-phosphate (4per) dehydrogenase | 4-Phospho-D-erythronate + Nicotinamide adenine dinucleotide <-> proton + Nicotinamide adenine dinucleotide - reduced + 2-Oxo-3-hydroxy-4-phosphobutanoate | cytosol | 1.1.1.290 | - | -
O-Phospho-4-hydroxy-L-threonine:2-oxoglutarate aminotransferase | L-glutamate + 2-Oxo-3-hydroxy-4-phosphobutanoate <-> 2-Oxoglutarate + O-Phospho-4-hydroxy-L-threonine | cytosol | 2.6.1.52 | g.239717.CDS.896 or g.239717.CDS.2810 | -
4-Hydroxy-L-threonine synthase | Water + O-Phospho-4-hydroxy-L-threonine -> 4-Hydroxy-L-threonine + hydrogenphosphate | cytosol | 4.2.3.1 | g.239717.CDS.1228 | -
NAD-dependent threonine 4-phosphate dehydrogenase | Nicotinamide adenine dinucleotide + O-Phospho-4-hydroxy-L-threonine <-> 2-Amino-3-oxo-4-phosphonooxybutyrate + proton + Nicotinamide adenine dinucleotide - reduced | cytosol | 1.1.1.262 | g.239717.CDS.1207 or g.239717.CDS.1207 | -
4-hydroxythreonine-4-phosphate dehydrogenase | 2-Amino-3-oxo-4-phosphonooxybutyrate + proton -> 3-Amino-2-oxopropyl phosphate + Carbon dioxide | cytosol | 1.1.1.262 | g.239717.CDS.1207 | -
pyridoxine 5-phosphate synthase | 3-Amino-2-oxopropyl phosphate + 1-deoxy-D-xylulose 5-phosphate -> 2 Water + proton + Pyridoxine 5-phosphate + hydrogenphosphate | cytosol | 2.6.99.2 | g.239717.CDS.496 | -
Pyridoxine 5-Phosphate Oxidase | O2 + Pyridoxine 5-phosphate -> Hydrogen peroxide + Pyridoxal 5-phosphate | cytosol | 1.4.3.5 | g.239717.CDS.2175 or g.239717.CDS.1551 | -
Pyridoxamine Kinase | ATP + Pyridoxamine -> ADP + proton + Pyridoxamine 5-phosphate | cytosol | 2.7.1.35 | g.239717.CDS.2224 or g.239717.CDS.740 | -
Pyridoxamine 5-Phosphate Oxidase | Water + O2 + Pyridoxamine 5-phosphate -> Hydrogen peroxide + Ammonium + Pyridoxal 5-phosphate | cytosol | 1.4.3.5 | g.239717.CDS.1551 or g.239717.CDS.2175 | -
Pyridoxal Kinase | ATP + Pyridoxal -> ADP + proton + Pyridoxal 5-phosphate | cytosol | 2.7.1.35 | g.239717.CDS.2224 or g.239717.CDS.740 | -
Pyridoxine Kinase | ATP + Pyridoxine -> ADP + proton + Pyridoxine 5-phosphate | cytosol | 2.7.1.35 | g.239717.CDS.2224 or g.239717.CDS.740 | -

Subsystem: Vitamin B6 metabolism